superpathway of pyrimidine ribonucleotides de novo biosynthesis

Organism: Setaria italica
Source: SetariaCyc table of 20230103 (computationally predicted pathway/genome database)

Steps:
[UMP biosynthesis I]
1. 2 ATP + L-glutamine + hydrogen carbonate + H2O => L-glutamate + carbamoyl phosphate + 2 ADP + phosphate + 2 H+ (EC 6.3.5.5; CARBPSYN-RXN)
   enzyme: carbamoyl phosphate synthetase, encoded by Seita.5G205900, Seita.5G206000, Seita.1G291100, Seita.4G038300
2. L-aspartate + carbamoyl phosphate => H+ + N-carbamoyl-L-aspartate + phosphate (EC 2.1.3.2; ASPCARBTRANS-RXN)
   enzyme: aspartate carbamoyltransferase, encoded by Seita.6G097000
3. H+ + N-carbamoyl-L-aspartate => (S)-dihydroorotate + H2O (EC 3.5.2.3; DIHYDROOROT-RXN)
   enzyme: dihydroorotase, encoded by Seita.5G316400, Seita.6G140900, Seita.7G271800
4. an electron-transfer quinone + (S)-dihydroorotate [in] => an electron-transfer quinol + orotate [in] (EC 1.3.5.2; DIHYDROOROTATE-DEHYDROGENASE-RXN; location: inner membrane (sensu Gram-negative Bacteria))
   enzyme: dihydroorotate dehydrogenase, encoded by Seita.3G016500
5. 5-phospho-α-D-ribose 1-diphosphate + orotate => orotidine 5'-phosphate + diphosphate (EC 2.4.2.10; OROPRIBTRANS-RXN)
   enzyme: orotate phosphoribosyltransferase, encoded by Seita.5G454200, Seita.5G454100
6. orotidine 5'-phosphate + H+ => UMP + CO2 (EC 4.1.1.23; OROTPDECARB-RXN)
   enzyme: orotidine-5'-phosphate decarboxylase, encoded by Seita.5G454200, Seita.5G454100
[UTP and CTP de novo biosynthesis]
7. ATP + UMP => ADP + UDP (EC 2.7.4.22, 2.7.4.14; RXN-12002)
   enzyme: UMP kinase, encoded by Seita.5G464500, Seita.1G339500, Seita.1G178100, Seita.6G192300, Seita.7G087200, Seita.7G006900, Seita.4G007200, Seita.4G032800
8. ATP + UDP => ADP + UTP (EC 2.7.4.6; UDPKIN-RXN)
   no enzyme is linked to this step in the database
9. ATP + UTP + L-glutamine + H2O => 2 H+ + ADP + phosphate + CTP + L-glutamate (EC 6.3.4.2; CTPSYN-RXN)
   enzyme: CTP synthetase, encoded by Seita.3G126300, Seita.3G138700, Seita.3G337200, Seita.5G152300, Seita.5G152400, Seita.5G227300, Seita.5G247700

Genes (26): Seita.5G205900, Seita.5G206000, Seita.1G291100, Seita.4G038300, Seita.6G097000, Seita.5G316400, Seita.6G140900, Seita.7G271800, Seita.3G016500, Seita.5G454200, Seita.5G454100, Seita.5G464500, Seita.1G339500, Seita.1G178100, Seita.6G192300, Seita.7G087200, Seita.7G006900, Seita.4G007200, Seita.4G032800, Seita.3G126300, Seita.3G138700, Seita.3G337200, Seita.5G152300, Seita.5G152400, Seita.5G227300, Seita.5G247700

Identifier: PWY0-162
Synonyms: pyrimidine biosynthesis
Pathway class: Pyrimidine Ribonucleotide De Novo Biosynthesis
Part of: superpathway of pyrimidine deoxyribonucleotides de novo biosynthesis
Sub-pathways: UTP and CTP de novo biosynthesis; UMP biosynthesis I
Linked pathways: L-glutamine -> L-glutamine biosynthesis I; L-aspartate -> L-aspartate biosynthesis; CTP -> UTP and CTP dephosphorylation I -> pyrimidine deoxyribonucleotides de novo biosynthesis I
Evidence in the reference record: computational

Summary (from the reference record of this pathway):
General Background Pyrimidine and purine nucleoside triphosphates are the activated precursors of DNA and RNA. The pyrimidine deoxyribonucleoside triphosphates dCTP and dTTP are incorporated into DNA while the ribonucleoside triphosphates CTP and UTP are incorporated into RNA. In addition, their diphosphates form activated derivatives of other molecules, such as UDP-α-D-glucose, CMP-3-deoxy-β-D-manno-octulosonate and dTDP-α-D-fucopyranose, for use in biosynthesis of polysaccharides, glycoproteins and phospholipids [PMID 9576794, 12369616, 16024685, 16669783]. In addition to de novo biosynthesis, salvage pathways reutilize exogenous free bases and nucleosides and some of the resulting pyrimidine nucleotides can enter the de novo biosynthesis pathways (see pyrimidine ribonucleosides salvage I, pyrimidine nucleobases salvage I and pyrimidine deoxyribonucleosides salvage). The de novo biosynthetic pathways consume relatively large amounts of high energy phosphate and reducing power, and thus organisms prefer to use salvage pathways when possible. However, the de novo biosynthetic pathways are necessary when exogenous precursors are limiting. In order to conserve resources, the de novo pathways are regulated both by allosteric enzymes and at the gene expression level. These essential, evolutionarily conserved biosynthetic and salvage pathways are found in both prokaryotes and eukaryotes. The pyrimidine nucleotide de novo biosynthetic pathway derives in part from the central metabolic precursors oxaloacetate and D-ribose 5-phosphate. L-aspartate, a precursor of pyrimidine ribonucleotides, is derived from oxaloacetate, which is generated in the TCA cycle. About This Pathway The de novo biosynthesis of UMP appears to be one of the most ancient biochemical pathways as it is evolutionary conserved in all species. The pathway converts hydrogencarbonate, L-glutamine, L-aspartate and 5-phospho-α-D-ribose 1-diphosphate (PRPP) to UMP (UMP), a pyrimidine nucleotide that can be subsequently converted to all other pyrimidine nucleotides. The enzyme UMP kinase catalyzes the phosphorylation of UMP to form UDP. The eukaryotic enzyme also catalyzes the phosphorylation of CMP to CDP, and was thus named UMP/CMP kinase [PMID 15604701]. The penultimate enzyme in this pathway, nucleoside diphosphate kinase (NDK), catalyzes a reaction in which the terminal phosphate of a nucleoside triphosphate is transferred to a nucleoside diphosphate - in this case, the transfer of a phosphate from the purine ATP to the pyrimidine UDP, forming UTP. The enzyme has a broad substrate specificity, and is involved in the biosynthesis of several nucleoside-triphosphates, including formation of CTP from CDP. Interconversion between thymidine and cytidine nucleotides is possible only at the level of nucleoside triphosphates, by the glutamine (or ammonia)-dependent enzyme CTP synthase.
